One subsystem of sjapgem S.japonica carotenoid curated, a genome-scale metabolic model of Saccharina japonica: 3 reactions and 10 genes.

reaction | equation | compartment | EC | gene rule | PMID
chorismate mutase | chorismate <-> prephenate | cytosol | - | (SJ00045) or (SJ07700) | -
prephenate dehydratase | H+ + prephenate <-> keto-phenylpyruvate + H2O + CO2 | cytosol | - | SJ00045 | -
L-phenylalanine:2-oxoglutarate aminotransferase | keto-phenylpyruvate + L-glutamate <-> L-phenylalanine + 2-oxoglutarate | cytosol | - | (SJ07466) or (SJ07646) or (SJ20943) or (SJ08678) or (SJ03867) or (SJ05778) or (SJ04188) or (SJ18200) | -

Genes: SJ00045, SJ07700, SJ07466, SJ07646, SJ20943, SJ08678, SJ03867, SJ05778, SJ04188, SJ18200

Subsystem: L-phenylalanine biosynthesis I